Pathway: Starch and sucrose metabolism - Ficedula albicollis (collared flycatcher)
KEGG pathway fab00500
Organism: Ficedula albicollis (collared flycatcher) (Eukaryotes > Animals > Birds > Passeriformes)
Genes are placed on KEGG's reference pathway by orthology. The organism may not use every step.
Class: Metabolism > Carbohydrate metabolism

Glycogen biosynthesis, glucose-1P => glycogen/starch (module M00854, complete in this genome):
(1) D-Glucose 1-phosphate => UDP-glucose. UTP + D-Glucose 1-phosphate <=> Diphosphate + UDP-glucose (R00289, EC 2.7.7.9). Catalysed by UTP--glucose-1-phosphate uridylyltransferase: UGP2 (101814938).
(2) UDP-glucose => Amylose. UDP-glucose + Amylose <=> UDP + Amylose (R00292, EC 2.4.1.11). Catalysed by glycogen synthase: GYS2 (101821843); glycogenin: GYG2 (101817442), GYG1 (101821265).
(3) From the substrate of step 1: D-Glucose 1-phosphate => ADP-glucose. Reaction R00948. No gene is listed for this step.
(4) ADP-glucose => Amylose. Reaction R02421. No gene is listed for this step.
(5) Amylose <=> Starch (R02110, EC 2.4.1.18). Catalysed by 1,4-alpha-glucan branching enzyme: GBE1 (101818887).

Glycogen degradation, glycogen => glucose-6P (module M00855, complete in this genome):
(1) Starch => D-Glucose 1-phosphate. Starch + Orthophosphate <=> Amylose + D-Glucose 1-phosphate (R02111, EC 2.4.1.1). Catalysed by glycogen phosphorylase: PYGB (101818771), PYGL (101819818); glycogen debranching enzyme: AGL (101815607).
(2) D-Glucose 1-phosphate <=> D-Glucose 6-phosphate (R08639, EC 5.4.2.2). Catalysed by phosphoglucomutase: PGM1 (101805676).

Further reactions:
  D-Glucose => D-Glucose 6-phosphate. ATP + D-Glucose <=> ADP + D-Glucose 6-phosphate (R00299, EC 2.7.1.1, 2.7.1.2). Catalysed by hexokinase: HK2 (101810322), HK3 (101813440), HKDC1 (101814475), HK1 (101814878); glucokinase: GCK (101821944).
  D-Glucose 6-phosphate => D-Glucose. D-Glucose 6-phosphate + H2O <=> D-Glucose + Orthophosphate (R00303, EC 3.1.3.9). Catalysed by glucose-6-phosphatase: G6PC1 (101813511), G6PC3 (101814845), G6PC2 (101820224).
  D-Glucose 6-phosphate <=> D-Fructose 6-phosphate (R00771, EC 5.3.1.9). Catalysed by glucose-6-phosphate isomerase: GPI (101806961).
  D-Glucose 1-phosphate => alpha-D-Glucose 1,6-bisphosphate. 3-Phospho-D-glyceroyl phosphate + D-Glucose 1-phosphate <=> 3-Phospho-D-glycerate + alpha-D-Glucose 1,6-bisphosphate (R01660, EC 2.7.1.106). Catalysed by glucose-1,6-bisphosphate synthase: PGM2L1 (101818750).
  Cellobiose => D-Glucose. Cellobiose + H2O <=> 2 D-Glucose (R00306, EC 3.2.1.21). Catalysed by beta-glucosidase: 101811542.
  Cellodextrin => Cellobiose + D-Glucose. Cellodextrin + (n-2) H2O <=> (n-2) D-Glucose + Cellobiose (R02887, EC 3.2.1.21). Catalysed by beta-glucosidase: 101811542.
  Starch => D-Glucose. Starch + H2O <=> D-Glucose + Starch (R01790, EC 3.2.1.3). Catalysed by maltase-glucoamylase: SI (101807450).
  Starch <=> Dextrin + Maltose (R02112, EC 3.2.1.1). Catalysed by alpha-amylase: 101806827, 101807262, 101820915.
  Maltose => D-Glucose. Maltose + H2O <=> 2 D-Glucose (R00028, EC 3.2.1.20). Catalysed by alpha-glucosidase: 101807061; maltase-glucoamylase: SI; lysosomal alpha-glucosidase: GAA (101807850), 101820296; neutral alpha-glucosidase C: GANC (101820872).
  Dextrin => D-Glucose. Dextrin + H2O <=> D-Glucose + Dextrin (R01791, EC 3.2.1.3). Catalysed by maltase-glucoamylase: SI.
  Maltodextrin => Maltose. Maltodextrin + H2O <=> Maltose (R11262, EC 3.2.1.1). Catalysed by alpha-amylase: 101806827, 101807262, 101820915.
  UDP-glucose => D-Glucose 1-phosphate. UDP-glucose + H2O <=> UMP + D-Glucose 1-phosphate (R00287, EC 3.6.1.9). Catalysed by ectonucleotide pyrophosphatase/phosphodiesterase family member 1/3: ENPP1 (101806551), ENPP3 (101807371).
  Sucrose => D-Glucose + D-Fructose. Sucrose + H2O <=> D-Fructose + D-Glucose (R00801, EC 3.2.1.20). Catalysed by alpha-glucosidase: 101807061; maltase-glucoamylase: SI; lysosomal alpha-glucosidase: GAA, 101820296; neutral alpha-glucosidase C: GANC.
  D-Fructose => D-Fructose 6-phosphate. ATP + D-Fructose <=> ADP + D-Fructose 6-phosphate (R00760, EC 2.7.1.1). Catalysed by hexokinase: HK2, HK3, HKDC1, HK1.
  beta-D-Glucoside => D-Glucose. beta-D-Glucoside + H2O <=> D-Glucose + ROH (R03527, EC 3.2.1.21). Catalysed by beta-glucosidase: 101811542.

Other genes on the map:
  PGM2 (101821251): phosphoglucomutase 2 [K15779; EC 5.4.2.2, 5.4.2.7]

Modules complete in this genome:
  Glycogen degradation, glycogen => glucose-6P (M00855)
  Glycogen biosynthesis, glucose-1P => glycogen/starch (M00854)
